Protein homeostasis > ubiquitin-proteasome system > ubiquitin-fold protein conjugation > Cullin-based ubiquitylation complexes > CUL3-BTB E3 ubiquitin ligase complexes
Zostera marina, MapMan bin assignment (PLAZA 5.0)

Identifier: 19.2.2.8.2
Parent bin: Protein homeostasis > ubiquitin-proteasome system > ubiquitin-fold protein conjugation > Cullin-based ubiquitylation complexes
Child terms with annotated genes: Protein homeostasis > ubiquitin-proteasome system > ubiquitin-fold protein conjugation > Cullin-based ubiquitylation complexes > CUL3-BTB E3 ubiquitin ligase complexes > scaffold component CUL3 (2); Protein homeostasis > ubiquitin-proteasome system > ubiquitin-fold protein conjugation > Cullin-based ubiquitylation complexes > CUL3-BTB E3 ubiquitin ligase complexes > BTB/POZ substrate adaptor activities (18)

Protein homeostasis > ubiquitin-proteasome system > ubiquitin-fold protein conjugation > Cullin-based ubiquitylation complexes > CUL3-BTB E3 ubiquitin ligase complexes > scaffold component CUL3 (2):
Zosma01g04920, Zosma06g17140

Protein homeostasis > ubiquitin-proteasome system > ubiquitin-fold protein conjugation > Cullin-based ubiquitylation complexes > CUL3-BTB E3 ubiquitin ligase complexes > BTB/POZ substrate adaptor activities (18):
Zosma01g08660, Zosma01g19180, Zosma02g03460, Zosma02g09500, Zosma02g20660, Zosma02g21970, Zosma03g17350, Zosma03g20420, Zosma03g20990, Zosma04g08010, Zosma04g20790, Zosma05g04960, Zosma05g16350, Zosma05g17690, Zosma05g21830, Zosma05g22590, Zosma06g24200, Zosma06g24290
